Organism: Bacillus infantis NRRL B-14911. Proteins placed by automatic annotation (unreviewed entries).

Sub-pathway: L-asparagine from L-aspartate (ammonia route)
Step 1 of 1: aspartate--ammonia ligase (EC 6.3.1.1). Genes: asnA (N288_14810, U5LE42)
  L-aspartate + NH4(+) + ATP = L-asparagine + AMP + diphosphate + H(+) [RHEA:11372]

Pathway: L-asparagine biosynthesis (amino-acid biosynthesis) in Bacillus infantis NRRL B-14911.
